Path2Models BMID000000140574: Fatty acid elongation
Organism: Acidovorax sp. (strain JS42)
25 reactions and 42 genes.
The model assigns no subsystems; reactions are grouped by the KEGG pathway of their KEGG reaction, so a group may be only a fragment of its pathway. Arrows are two-way because the pipeline did not curate directions.

- CoA + 3-oxohexanoyl-CoA <-> acetyl-CoA(4-) + butanoyl-CoA in the intracellular. butanoyl-CoA:acetyl-CoA C-butanoyltransferase (EC 2.3.1.155, 2.3.1.16, 2.3.1.9), encoded by Ajs_0014 or Ajs_0105 or Ajs_0124 or Ajs_1685 or Ajs_1931 or Ajs_2073 or Ajs_2317 or Ajs_3548 or Ajs_3738 or Ajs_3776 or Ajs_0595.
- CoA + 3-oxooctanoyl-CoA <-> acetyl-CoA(4-) + hexanoyl-CoA in the intracellular. Hexanoyl-CoA:acetyl-CoA C-acyltransferase (EC 2.3.1.155, 2.3.1.16, 2.3.1.9), encoded by Ajs_0595.
- CoA + 3-oxodecanoyl-CoA <-> acetyl-CoA(4-) + octanoyl-CoA(4-) in the intracellular. Octanoyl-CoA:acetyl-CoA C-acyltransferase (EC 2.3.1.155, 2.3.1.16, 2.3.1.9), encoded by Ajs_0595.
- CoA + 3-oxolauroyl-CoA <-> acetyl-CoA(4-) + decanoyl-CoA in the intracellular. Decanoyl-CoA:acetyl-CoA C-acyltransferase (EC 2.3.1.155, 2.3.1.16, 2.3.1.9), encoded by Ajs_0595.
- CoA + 3-oxotetradecanoyl-CoA <-> acetyl-CoA(4-) + lauroyl-CoA(4-) in the intracellular. Lauroyl-CoA:acetyl-CoA C-acyltransferase (EC 2.3.1.155, 2.3.1.16, 2.3.1.9), encoded by Ajs_0595.
- CoA + 3-oxopalmitoyl-CoA(4-) <-> acetyl-CoA(4-) + myristoyl-CoA(4-) in the intracellular. myristoyl-CoA:acetylCoA C-myristoyltransferase (EC 2.3.1.155, 2.3.1.16, 2.3.1.9), encoded by Ajs_0595.
- H(+) + NADPH + trans-tetradec-2-enoyl-CoA <-> myristoyl-CoA(4-) + NADP(+) in the intracellular. trans-Tetradec-2-enoyl-CoA reductase (EC 1.3.1.38, 1.3.1.8), encoded by Ajs_0062 or Ajs_0103 or Ajs_0230 or Ajs_0232 or Ajs_1777.
- H(+) + (E)-hexadec-2-enoyl-CoA + NADPH <-> NADP(+) + palmitoyl-CoA in the intracellular. hexadecanoyl-CoA:NADP+ trans-2-oxidoreductase (EC 1.3.1.38, 1.3.1.8), encoded by Ajs_0062 or Ajs_0103 or Ajs_0230 or Ajs_0232 or Ajs_1777.
- H(+) + NADPH + trans-dodec-2-enoyl-CoA(4-) <-> lauroyl-CoA(4-) + NADP(+) in the intracellular. trans-Dodec-2-enoyl-CoA reductase (EC 1.3.1.38, 1.3.1.8), encoded by Ajs_0062 or Ajs_0103 or Ajs_0230 or Ajs_0232 or Ajs_1777.
- H(+) + trans-dec-2-enoyl-CoA + NADPH <-> decanoyl-CoA + NADP(+) in the intracellular. trans-Dec-2-enoyl-CoA reductase (EC 1.3.1.38, 1.3.1.8), encoded by Ajs_0062 or Ajs_0103 or Ajs_0230 or Ajs_0232 or Ajs_1777.
- H(+) + NADPH + trans-oct-2-enoyl-CoA <-> octanoyl-CoA(4-) + NADP(+) in the intracellular. trans-Oct-2-enoyl-CoA reductase (EC 1.3.1.38, 1.3.1.8), encoded by Ajs_0062 or Ajs_0103 or Ajs_0230 or Ajs_0232 or Ajs_1777.
- H(+) + NADPH + trans-hex-2-enoyl-CoA <-> NADP(+) + hexanoyl-CoA in the intracellular. trans-Hex-2-enoyl-CoA reductase (EC 1.3.1.38, 1.3.1.8), encoded by Ajs_0062 or Ajs_0103 or Ajs_0230 or Ajs_0232 or Ajs_1687 or Ajs_1777.
- H2O + palmitoyl-CoA <-> H(+) + palmitate + CoA in the intracellular. Palmitoyl-CoA hydrolase (EC 3.1.2.2, 3.1.2.22), encoded by Ajs_0601 or Ajs_2271 or Ajs_0470 or Ajs_0653 or Ajs_2038 or Ajs_2318 or Ajs_3950.
- H(+) + NADH(2-) + 3-oxohexanoyl-CoA <-> (S)-3-hydroxyhexanoyl-CoA + NAD(+) in the intracellular. (S)-hydroxyhexanoyl-CoA:NAD+ oxidoreductase (EC 1.1.1.211, 1.1.1.35), encoded by Ajs_0594 or Ajs_1684 or Ajs_3739.
- H2O + trans-hex-2-enoyl-CoA <-> (S)-3-hydroxyhexanoyl-CoA in the intracellular. (S)-Hydroxyhexanoyl-CoA hydro-lyase (EC 4.2.1.-, 4.2.1.17, 4.2.1.74), encoded by Ajs_0107 or Ajs_3623.
- H(+) + NADH(2-) + 3-oxooctanoyl-CoA <-> (S)-3-hydroxyoctanoyl-CoA + NAD(+) in the intracellular. (S)-hydroxyoctanoyl-CoA:NAD+ oxidoreductase (EC 1.1.1.211, 1.1.1.35), encoded by Ajs_0594 or Ajs_1684 or Ajs_3739.
- H2O + trans-oct-2-enoyl-CoA <-> (S)-3-hydroxyoctanoyl-CoA in the intracellular. (S)-Hydroxyoctanoyl-CoA hydro-lyase (EC 4.2.1.17, 4.2.1.74), encoded by Ajs_0107 or Ajs_3623.
- H(+) + NADH(2-) + 3-oxodecanoyl-CoA <-> (S)-3-hydroxydecanoyl-CoA + NAD(+) in the intracellular. (S)-hydroxydecanoyl-CoA:NAD+ oxidoreductase (EC 1.1.1.211, 1.1.1.35), encoded by Ajs_0594 or Ajs_1684 or Ajs_3739.
- H2O + trans-dec-2-enoyl-CoA <-> (S)-3-hydroxydecanoyl-CoA in the intracellular. (S)-Hydroxydecanoyl-CoA hydro-lyase (EC 4.2.1.17, 4.2.1.74), encoded by Ajs_0107 or Ajs_3623 or MetaCyc_GHWE_110_MONOMER or MetaCyc_GHWE_1086_MONOMER or MetaCyc_GHWE_1803_MONOMER or MetaCyc_GHWE_63_MONOMER or MetaCyc_GHWE_107_MONOMER or MetaCyc_GHWE_122_MONOMER or MetaCyc_GHWE_600_MONOMER or MetaCyc_GHWE_1706_MONOMER or MetaCyc_GHWE_2588_MONOMER or MetaCyc_GHWE_2854_MONOMER or MetaCyc_GHWE_3669_MONOMER or MetaCyc_GHWE_3783_MONOMER or MetaCyc_GHWE_3809_MONOMER.
- H(+) + NADH(2-) + 3-oxolauroyl-CoA <-> (S)-3-hydroxylauroyl-CoA + NAD(+) in the intracellular. (S)-3-hydroxydodecanoyl-CoA:NAD+ oxidoreductase (EC 1.1.1.211, 1.1.1.35), encoded by Ajs_0594 or Ajs_1684 or Ajs_3739.
- H2O + trans-dodec-2-enoyl-CoA(4-) <-> (S)-3-hydroxylauroyl-CoA in the intracellular. (S)-3-Hydroxydodecanoyl-CoA hydro-lyase (EC 4.2.1.17, 4.2.1.74), encoded by Ajs_0107 or Ajs_3623.
- H(+) + NADH(2-) + 3-oxotetradecanoyl-CoA <-> (S)-3-hydroxytetradecanoyl-CoA + NAD(+) in the intracellular. (S)-3-Hydroxytetradecanoyl-CoA:NAD+ oxidoreductase (EC 1.1.1.211, 1.1.1.35), encoded by Ajs_0594 or Ajs_1684 or Ajs_3739.
- H2O + trans-tetradec-2-enoyl-CoA <-> (S)-3-hydroxytetradecanoyl-CoA in the intracellular. (S)-3-Hydroxytetradecanoyl-CoA hydro-lyase (EC 4.2.1.17, 4.2.1.74), encoded by Ajs_0107 or Ajs_3623.
- H(+) + NADH(2-) + 3-oxopalmitoyl-CoA(4-) <-> NAD(+) + (S)-3-hydroxypalmitoyl-CoA in the intracellular. (S)-3-Hydroxyhexadecanoyl-CoA:NAD+ oxidoreductase (EC 1.1.1.211, 1.1.1.35), encoded by Ajs_0594 or Ajs_1684 or Ajs_3739.
- H2O + (E)-hexadec-2-enoyl-CoA <-> (S)-3-hydroxypalmitoyl-CoA in the intracellular. (S)-3-Hydroxyhexadecanoyl-CoA hydro-lyase (EC 4.2.1.17, 4.2.1.74), encoded by Ajs_0107 or Ajs_3623.

Genes: Ajs_0014, Ajs_0105, Ajs_0124, Ajs_1685, Ajs_1931, Ajs_2073, Ajs_2317, Ajs_3548, Ajs_3738, Ajs_3776, Ajs_0595, Ajs_0594, Ajs_1684, Ajs_3739, Ajs_0107, Ajs_3623, MetaCyc_GHWE_110_MONOMER, MetaCyc_GHWE_1086_MONOMER, MetaCyc_GHWE_1803_MONOMER, MetaCyc_GHWE_63_MONOMER, MetaCyc_GHWE_107_MONOMER, MetaCyc_GHWE_122_MONOMER, MetaCyc_GHWE_600_MONOMER, MetaCyc_GHWE_1706_MONOMER, MetaCyc_GHWE_2588_MONOMER, MetaCyc_GHWE_2854_MONOMER, MetaCyc_GHWE_3669_MONOMER, MetaCyc_GHWE_3783_MONOMER, MetaCyc_GHWE_3809_MONOMER, Ajs_0601, Ajs_2271, Ajs_0470, Ajs_0653, Ajs_2038, Ajs_2318, Ajs_3950, Ajs_0062, Ajs_0103, Ajs_0230, Ajs_0232, Ajs_1777, Ajs_1687